CDP-diacylglycerol biosynthesis in Allosediminivita pacifica

Class: Phospholipid metabolism. Proteins placed by automatic annotation (unreviewed entries).

Sub-pathway: CDP-diacylglycerol from sn-glycerol 3-phosphate
Step 1 of 3: glycerol-3-phosphate 1-O-acyltransferase (EC 2.3.1.15). Genes: C8N44_101237 (A0A2T6BA91)
  sn-glycerol 3-phosphate + an acyl-CoA = a 1-acyl-sn-glycero-3-phosphate + CoA [RHEA:15325]
Step 3 of 3: phosphatidate cytidylyltransferase (EC 2.7.7.41). Genes: C8N44_108101 (A0A2T6AYD5)
  a 1,2-diacyl-sn-glycero-3-phosphate + CTP + H(+) = a CDP-1,2-diacyl-sn-glycerol + diphosphate [RHEA:16229]
